Organism: Salvia bowleyana
Source: MapMan bin assignment (PLAZA 5.0)

Genes assigned to this bin (1):
- SalBow7G2845

MapMan bin: RNA biosynthesis > transcriptional regulation > transcription factor (LFY)
Identifier: 15.5.38
Parent bin: RNA biosynthesis > transcriptional regulation
